ecModel_batch_improved (Yeast-Species-GEMs, ec_Lachancea_thermotolerans_GEM): Pyruvate metabolism
Organism: Lachancea thermotolerans
58 reactions and 40 genes.

1. (R)-lactate:ferricytochrome-c 2-oxidoreductase, EC 1.1.2.4, 1.1.99.-
   (R)-lactate [cytoplasm] + 2 ferricytochrome c [mitochondrion] => 2 ferrocytochrome c [mitochondrion] + pyruvate [cytoplasm]
   Genes: (C5DDS3_LACTC and C5DBT8_LACTC) or (C5DCP6_LACTC and C5DDS3_LACTC) or (C5DLY6_LACTC and C5DDS3_LACTC)

2. pyruvate carboxylase (No1)
   ATP + bicarbonate + pyruvate + 4.6296e-06 prot_C5E2P3 => ADP + H+ + oxaloacetate + phosphate  (cytoplasm)
   Genes: C5E2P3_LACTC

3. phosphoenolpyruvate carboxykinase, EC 4.1.1.49
   ATP + oxaloacetate => ADP + carbon dioxide + phosphoenolpyruvate  (cytoplasm)
   Genes: C5DH29_LACTC

4. pyruvate kinase (No1)
   ADP + H+ + phosphoenolpyruvate + 1.1973e-06 prot_C5DG09 => ATP + pyruvate  (cytoplasm)
   Genes: C5DG09_LACTC

5. malate dehydrogenase, cytoplasmic (reversible), EC 1.1.1.37
   H+ + NADH + oxaloacetate => (S)-malate + NAD  (cytoplasm)
   Genes: C5DJS9_LACTC

6. malate dehydrogenase, cytoplasmic, EC 1.1.1.37
   (S)-malate + NAD => H+ + NADH + oxaloacetate  (cytoplasm)
   Genes: C5DJS9_LACTC

7. fumarase, cytoplasmic (reversible), EC 4.2.1.2
   (S)-malate => fumarate + H2O  (cytoplasm)
   Genes: C5DER4_LACTC

8. fumarase, cytoplasmic, EC 4.2.1.2
   fumarate + H2O => (S)-malate  (cytoplasm)
   Genes: C5DER4_LACTC

9. (R)-lactate:ferricytochrome-c 2-oxidoreductase, EC 1.1.2.4, 1.1.99.-
   (R)-lactate + 2 ferricytochrome c => 2 ferrocytochrome c + pyruvate  (mitochondrion)
   Genes: C5DBT8_LACTC and C5DDS3_LACTC

10. pyruvate dehydrogenase (No1)
   coenzyme A [mitochondrion] + NAD [mitochondrion] + pyruvate [mitochondrion] + 3.9739e-06 prot_C5DBI9 [cytoplasm] + 3.9739e-06 prot_C5DCC4 [cytoplasm] + 3.9739e-06 prot_C5DMH5 [cytoplasm] + 3.9739e-06 prot_C5DN45 [cytoplasm] + 3.9739e-06 prot_C5E2N9 [cytoplasm] => acetyl-CoA [mitochondrion] + carbon dioxide [mitochondrion] + NADH [mitochondrion]
   Genes: C5E2N9_LACTC and C5DN45_LACTC and C5DBI9_LACTC and C5DCC4_LACTC and C5DMH5_LACTC

11. 2-isopropylmalate synthase, EC 2.3.3.13
   3-methyl-2-oxobutanoate + acetyl-CoA + H2O => 2-isopropylmalate + coenzyme A + H+  (mitochondrion)
   Genes: C5DGX9_LACTC

12. acetyl-CoA C-acetyltransferase, EC 2.3.1.9
   2 acetyl-CoA => acetoacetyl-CoA + coenzyme A  (mitochondrion)
   Genes: C5DIB4_LACTC

13. acetyl-CoA C-acetyltransferase (reversible), EC 2.3.1.9
   acetoacetyl-CoA + coenzyme A => 2 acetyl-CoA  (mitochondrion)
   Genes: C5DIB4_LACTC

14. acetyl-Coa carboxylase, EC 6.3.4.14, 6.4.1.2
   acetyl-CoA + ATP + bicarbonate => ADP + H+ + malonyl-CoA + phosphate  (mitochondrion)
   Genes: C5DBX3_LACTC

15. acetyl-CoA hydrolase, EC 3.1.2.1
   acetyl-CoA + H2O => acetate + coenzyme A + H+  (mitochondrion)
   Genes: C5E2W9_LACTC

16. succinyl-CoA:acetate CoA transferase, EC 3.1.2.1
   acetate + succinyl-CoA => acetyl-CoA + succinate  (mitochondrion)
   Genes: C5E2W9_LACTC

17. homocitrate synthase, EC 2.3.3.14
   2-oxoglutarate + acetyl-CoA + H2O => coenzyme A + H+ + homocitrate  (mitochondrion)
   Genes: C5E265_LACTC or C5E265_LACTC

18. succinyl-CoA:acetate CoA transferase (reversible), EC 3.1.2.1
   acetyl-CoA + succinate => acetate + succinyl-CoA  (mitochondrion)
   Genes: C5E2W9_LACTC

19. acetyl-CoA synthetase (No1)
   acetate [mitochondrion] + ATP [mitochondrion] + coenzyme A [mitochondrion] + 4.1708e-06 prot_C5DMS2 [cytoplasm] => acetyl-CoA [mitochondrion] + AMP [mitochondrion] + diphosphate [mitochondrion]
   Genes: C5DMS2_LACTC

20. (S)-lactate:ferricytochrome-c 2-oxidoreductase, EC 1.1.2.3
   (S)-lactate [cytoplasm] + 2 ferricytochrome c [mitochondrion] => 2 ferrocytochrome c [mitochondrion] + pyruvate [cytoplasm]
   Genes: C5DDS3_LACTC and C5DES8_LACTC

21. aldehyde dehydrogenase (acetylaldehyde, NAD), EC 1.2.1.5
   acetaldehyde + H2O + NAD => acetate + 2 H+ + NADH  (mitochondrion)
   Genes: C5DFX3_LACTC or C5DIF9_LACTC or C5DBR6_LACTC

22. aldehyde dehydrogenase (acetylaldehyde, NADP), EC 1.2.1.5
   acetaldehyde + H2O + NADP(+) => acetate + 2 H+ + NADPH  (mitochondrion)
   Genes: C5DFX3_LACTC or C5DIF9_LACTC or C5DBR6_LACTC

23. aldehyde dehydrogenase (indole-3-acetaldehyde, NAD), EC 1.2.1.5
   H2O + indol-3-ylacetaldehyde + NAD => 2 H+ + indole-3-acetate + NADH  (mitochondrion)
   Genes: C5DFX3_LACTC or C5DIF9_LACTC or C5DBR6_LACTC

24. aldehyde dehydrogenase (indole-3-acetaldehyde, NADP), EC 1.2.1.5
   H2O + indol-3-ylacetaldehyde + NADP(+) => 2 H+ + indole-3-acetate + NADPH  (mitochondrion)
   Genes: C5DFX3_LACTC or C5DIF9_LACTC or C5DBR6_LACTC

25. Aminobutyraldehyde dehydrogenase, EC 1.2.1.5
   4-aminobutanal + H2O + NAD => gamma-aminobutyrate + 2 H+ + NADH  (mitochondrion)
   Genes: C5DFX3_LACTC or C5DIF9_LACTC or C5DBR6_LACTC

26. L-lactaldehyde:NADP+ 1-oxidoreductase, EC 1.1.1.-, 1.1.1.21, 1.1.1.265, 1.1.1.283
   H+ + methylglyoxal + NADPH => (S)-lactaldehyde + NADP(+)  (cytoplasm)
   Genes: C5DKE5_LACTC or C5DI48_LACTC or C5DCV8_LACTC or C5DNJ4_LACTC or C5DJI1_LACTC

27. aldehyde dehydrogenase (acetaldehyde, NADP), EC 1.2.1.4
   acetaldehyde + H2O + NADP(+) => acetate + 2 H+ + NADPH  (cytoplasm)
   Genes: C5DFX3_LACTC or C5DIF9_LACTC or C5DBR6_LACTC

28. acetyl-CoA synthetase (No1)
   acetate + ATP + coenzyme A + 4.1708e-06 prot_C5DMS2 => acetyl-CoA + AMP + diphosphate  (cytoplasm)
   Genes: C5DMS2_LACTC

29. 2-isopropylmalate synthase, EC 2.3.3.13
   3-methyl-2-oxobutanoate + acetyl-CoA + H2O => 2-isopropylmalate + coenzyme A + H+  (cytoplasm)
   Genes: C5DGX9_LACTC

30. acetyl-CoA C-acetyltransferase, EC 2.3.1.9
   2 acetyl-CoA => acetoacetyl-CoA + coenzyme A  (cytoplasm)
   Genes: C5DIB4_LACTC

31. acetyl-CoA C-acetyltransferase (reversible), EC 2.3.1.9
   acetoacetyl-CoA + coenzyme A => 2 acetyl-CoA  (cytoplasm)
   Genes: C5DIB4_LACTC

32. acetyl-CoA carboxylase, reaction, EC 6.3.4.14
   acetyl-CoA + ATP + bicarbonate => ADP + H+ + malonyl-CoA + phosphate  (cytoplasm)
   Genes: C5E244_LACTC and C5DBX3_LACTC

33. malate synthase, EC 2.3.3.9
   acetyl-CoA + glyoxylate + H2O => (S)-malate + coenzyme A + H+  (cytoplasm)
   Genes: C5DI56_LACTC

34. aldehyde dehydrogenase (indole-3-acetaldehyde, NADP), EC 1.2.1.4
   H2O + indol-3-ylacetaldehyde + NADP(+) => 2 H+ + indole-3-acetate + NADPH  (cytoplasm)
   Genes: C5DFX3_LACTC or C5DIF9_LACTC or C5DBR6_LACTC

35. malate synthase, EC 2.3.3.9
   acetyl-CoA + glyoxylate + H2O => (S)-malate + coenzyme A + H+  (peroxisome)
   Genes: C5DI56_LACTC

36. malate dehydrogenase, peroxisomal (No1)
   (S)-malate [peroxisome] + NAD [peroxisome] + 1.5432e-05 prot_C5DI45 [cytoplasm] => H+ [peroxisome] + NADH [peroxisome] + oxaloacetate [peroxisome]
   Genes: C5DI45_LACTC

37. malate dehydrogenase, peroxisomal (reversible) (No1)
   H+ [peroxisome] + NADH [peroxisome] + oxaloacetate [peroxisome] + 6.101e-08 prot_C5DI45 [cytoplasm] => (S)-malate [peroxisome] + NAD [peroxisome]
   Genes: C5DI45_LACTC

38. acetyl-CoA synthetase nuclear (No1)
   acetate [nucleus] + ATP [nucleus] + coenzyme A [nucleus] + 4.1708e-06 prot_C5DMS2 [cytoplasm] => acetyl-CoA [nucleus] + AMP [nucleus] + diphosphate [nucleus]
   Genes: C5DMS2_LACTC

39. homocitrate synthase, EC 2.3.3.14
   2-oxoglutarate + acetyl-CoA + H2O => coenzyme A + H+ + homocitrate  (nucleus)
   Genes: C5E265_LACTC or C5E265_LACTC

40. glycine cleavage system (No1)
   L-glycine [mitochondrion] + NAD [mitochondrion] + THF [mitochondrion] + 3.0899e-07 prot_C5DBI9 [cytoplasm] + 3.0899e-07 prot_C5DEC3 [cytoplasm] + 3.0899e-07 prot_C5DFY8 [cytoplasm] + 3.0899e-07 prot_C5E278 [cytoplasm] => 5,10-methylenetetrahydrofolate [mitochondrion] + ammonium [mitochondrion] + carbon dioxide [mitochondrion] + NADH [mitochondrion]
   Genes: C5DFY8_LACTC and C5DEC3_LACTC and C5DBI9_LACTC and C5E278_LACTC

41. lactoylglutathione lyase (No1)
   glutathione + methylglyoxal + 1.5263e-07 prot_C5DBW6 => (R)-S-lactoylglutathione  (cytoplasm)
   Genes: C5DBW6_LACTC

42. tetrahydrofolate aminomethyltransferase (No1)
   5,10-methenyl-THF [mitochondrion] + H2O [mitochondrion] + 3.0899e-07 prot_C5DBI9 [cytoplasm] + 3.0899e-07 prot_C5DEC3 [cytoplasm] + 3.0899e-07 prot_C5DFY8 [cytoplasm] + 3.0899e-07 prot_C5E278 [cytoplasm] => 5-formyltetrahydrofolic acid [mitochondrion] + H+ [mitochondrion]
   Genes: C5DFY8_LACTC and C5DEC3_LACTC and C5DBI9_LACTC and C5E278_LACTC

43. fumarase, EC 4.2.1.2
   fumarate + H2O => (S)-malate  (mitochondrion)
   Genes: C5DER4_LACTC

44. malic enzyme (NAD), EC 1.1.1.38
   (S)-malate + NAD => carbon dioxide + NADH + pyruvate  (mitochondrion)
   Genes: C5DGN4_LACTC

45. malic enzyme (NADP), EC 1.1.1.38
   (S)-malate + NADP(+) => carbon dioxide + NADPH + pyruvate  (mitochondrion)
   Genes: C5DGN4_LACTC

46. fumarase (reversible), EC 4.2.1.2
   (S)-malate => fumarate + H2O  (mitochondrion)
   Genes: C5DER4_LACTC

47. malate dehydrogenase (No1)
   (S)-malate [mitochondrion] + NAD [mitochondrion] + 1.5432e-05 prot_C5DDI2 [cytoplasm] => H+ [mitochondrion] + NADH [mitochondrion] + oxaloacetate [mitochondrion]
   Genes: C5DDI2_LACTC

48. malate dehydrogenase (reversible) (No1)
   H+ [mitochondrion] + NADH [mitochondrion] + oxaloacetate [mitochondrion] + 6.101e-08 prot_C5DDI2 [cytoplasm] => (S)-malate [mitochondrion] + NAD [mitochondrion]
   Genes: C5DDI2_LACTC

49. glycine-cleavage complex (lipoamide) (No1)
   H+ [mitochondrion] + L-glycine [mitochondrion] + lipoamide [mitochondrion] + 4.2801e-07 prot_C5DBI9 [cytoplasm] + 4.2801e-07 prot_C5DEC3 [cytoplasm] + 4.2801e-07 prot_C5DFY8 [cytoplasm] + 4.2801e-07 prot_C5E278 [cytoplasm] => carbon dioxide [mitochondrion] + S(8)-aminomethyldihydrolipoamide [mitochondrion]
   Genes: C5DFY8_LACTC and C5DEC3_LACTC and C5DBI9_LACTC and C5E278_LACTC

50. glycine-cleavage system (lipoamide) (No1)
   S(8)-aminomethyldihydrolipoamide [mitochondrion] + THF [mitochondrion] + 3.0899e-07 prot_C5DBI9 [cytoplasm] + 3.0899e-07 prot_C5DEC3 [cytoplasm] + 3.0899e-07 prot_C5DFY8 [cytoplasm] + 3.0899e-07 prot_C5E278 [cytoplasm] => 5,10-methylenetetrahydrofolate [mitochondrion] + ammonium [mitochondrion] + dihydrolipoamide [mitochondrion]
   Genes: C5DFY8_LACTC and C5DEC3_LACTC and C5DBI9_LACTC and C5E278_LACTC

51. glycine-cleavage complex (lipoamide) (arm)
   dihydrolipoamide + NAD => pmet_r_0505  (mitochondrion)
   Genes: (C5DFY8_LACTC and C5DEC3_LACTC and C5DBI9_LACTC and C5E278_LACTC) or (C5DMW4_LACTC and C5DBI9_LACTC and C5DMI7_LACTC)

52. glycine-cleavage complex (lipoamide) (No1)
   3.0899e-07 prot_C5DBI9 [cytoplasm] + 3.0899e-07 prot_C5DEC3 [cytoplasm] + 3.0899e-07 prot_C5DFY8 [cytoplasm] + 3.0899e-07 prot_C5E278 [cytoplasm] + pmet_r_0505 [mitochondrion] => H+ [mitochondrion] + lipoamide [mitochondrion] + NADH [mitochondrion]
   Genes: C5DFY8_LACTC and C5DEC3_LACTC and C5DBI9_LACTC and C5E278_LACTC

53. oxoglutarate dehydrogenase (lipoamide) (No1)
   2-oxoglutarate [mitochondrion] + H+ [mitochondrion] + lipoamide [mitochondrion] + 4.2801e-07 prot_C5DBI9 [cytoplasm] + 4.2801e-07 prot_C5DMI7 [cytoplasm] + 4.2801e-07 prot_C5DMW4 [cytoplasm] => carbon dioxide [mitochondrion] + S(8)-succinyldihydrolipoamide [mitochondrion]
   Genes: C5DMW4_LACTC and C5DBI9_LACTC and C5DMI7_LACTC

54. oxoglutarate dehydrogenase (dihydrolipoamide S-succinyltransferase) (No1)
   coenzyme A [mitochondrion] + S(8)-succinyldihydrolipoamide [mitochondrion] + 3.0899e-07 prot_C5DBI9 [cytoplasm] + 3.0899e-07 prot_C5DMI7 [cytoplasm] + 3.0899e-07 prot_C5DMW4 [cytoplasm] => dihydrolipoamide [mitochondrion] + succinyl-CoA [mitochondrion]
   Genes: C5DMW4_LACTC and C5DBI9_LACTC and C5DMI7_LACTC

55. glycine-cleavage complex (lipoamide) (No2)
   3.0899e-07 prot_C5DBI9 [cytoplasm] + pmet_r_0505 [mitochondrion] + 3.0899e-07 prot_C5DMI7 [cytoplasm] + 3.0899e-07 prot_C5DMW4 [cytoplasm] => H+ [mitochondrion] + lipoamide [mitochondrion] + NADH [mitochondrion]
   Genes: C5DMW4_LACTC and C5DBI9_LACTC and C5DMI7_LACTC

56. glycine-cleavage complex (lipoylprotein) (No1)
   H+ [mitochondrion] + L-glycine [mitochondrion] + lipoylprotein [mitochondrion] + 3.0899e-07 prot_C5DBI9 [cytoplasm] + 3.0899e-07 prot_C5DEC3 [cytoplasm] + 3.0899e-07 prot_C5DFY8 [cytoplasm] + 3.0899e-07 prot_C5E278 [cytoplasm] => carbon dioxide [mitochondrion] + S(8)-aminomethyldihydrolipoylprotein [mitochondrion]
   Genes: C5DFY8_LACTC and C5DEC3_LACTC and C5DBI9_LACTC and C5E278_LACTC

57. glycine-cleavage complex (lipoylprotein) (No1)
   S(8)-aminomethyldihydrolipoylprotein [mitochondrion] + THF [mitochondrion] + 3.0899e-07 prot_C5DBI9 [cytoplasm] + 3.0899e-07 prot_C5DEC3 [cytoplasm] + 3.0899e-07 prot_C5DFY8 [cytoplasm] + 3.0899e-07 prot_C5E278 [cytoplasm] => 5,10-methylenetetrahydrofolate [mitochondrion] + ammonium [mitochondrion] + dihydrolipoylprotein [mitochondrion]
   Genes: C5DFY8_LACTC and C5DEC3_LACTC and C5DBI9_LACTC and C5E278_LACTC

58. glycine-cleavage complex (lipoylprotein) (No1)
   dihydrolipoylprotein [mitochondrion] + NAD [mitochondrion] + 3.0899e-07 prot_C5DBI9 [cytoplasm] + 3.0899e-07 prot_C5DEC3 [cytoplasm] + 3.0899e-07 prot_C5DFY8 [cytoplasm] + 3.0899e-07 prot_C5E278 [cytoplasm] => H+ [mitochondrion] + lipoylprotein [mitochondrion] + NADH [mitochondrion]
   Genes: C5DFY8_LACTC and C5DEC3_LACTC and C5DBI9_LACTC and C5E278_LACTC